Receptor: unc5cb
Organism: Danio rerio

Ligands in cell-cell communication lists:
dscama: listed by ConnectomeDB2025; inferred from the human pair; PMID 22685302
flrt1b: listed by ConnectomeDB2025; inferred from the human pair; PMID 26633812
flrt3: listed by ConnectomeDB2025; inferred from the human pair; PMID 26633812
ntn1a: listed by ConnectomeDB2025; inferred from the human pair; PMID 12810718
ntn2: listed by ConnectomeDB2025; inferred from the human pair; PMID 10366627
si:dkey-87k14.1: listed by ConnectomeDB2025; inferred from the human pair; PMID 26633812